Lysine metabolism in Rhinopithecus bieti
Subsystem of 61621 (GEMsforTrophicLevels), a genome-scale metabolic model of Rhinopithecus bieti. It holds 42 reactions and 51 genes.

1. HMR_4239, EC 1.2.4.2
   2-oxoadipate + CoA + NAD+ → CO2 + glutaryl-CoA + NADH  (mitochondria)
   Genes: OGDH and DLD and DLST
   Evidence: PMID 10676873

2. Acyl Coenzyme A Dehydrogenase for Glutaryl Coenzyme A, Forming Trans-Delta-2-Glutaryl Coenzyme A
   FAD + glutaryl-CoA → FADH2 + Trans-Delta-2-Glutaryl Coenzyme A  (mitochondria)
   Evidence: PMID 16573641, 18348873, 16111821

3. Acyl Coenzyme A Dehydrogenase for Glutaryl Coenzyme A, Forming 3-Hydroxy-Glutaryl Coenzyme A
   H2O + Trans-Delta-2-Glutaryl Coenzyme A → 3-Hydroxy-Glutaryl Coenzyme A  (mitochondria)
   Evidence: PMID 16573641, 18348873, 16111821

4. Formation of 3-Hydroxy-Glutarate
   H2O + 3-Hydroxy-Glutaryl Coenzyme A → CoA + H+ + 3-Hydroxy-Glutarate  (mitochondria)
   Evidence: PMID 16573641, 18348873, 16111821

5. Formation of Glutaconyl Coenzyme A
   FAD + glutaryl-CoA → FADH2 + Glutaconyl Coenzyme A  (mitochondria)
   Evidence: PMID 16573641, 18348873, 16111821, 15922108

6. Formation of Glutaconic Acid
   H2O + Glutaconyl Coenzyme A → CoA + H+ + Glutaconate  (mitochondria)
   Evidence: PMID 16573641, 18348873, 16111821, 15922108

7. HMR_4596, EC 2.6.1.39
   2-oxoadipate + glutamate ⇌ AKG + L-2-aminoadipate  (cytosol)
   Genes: AADAT
   Evidence: PMID 8087205

8. HMR_6979, EC 1.14.11.8
   AKG + N6,N6,N6-trimethyl-L-lysine + O2 → 3-hydroxy-N6,N6,N6-trimethyl-L-lysine + CO2 + succinate  (cytosol)
   Genes: TMLHE

9. HMR_6980, EC 2.1.2.1
   3-hydroxy-N6,N6,N6-trimethyl-L-lysine + H+ → 4-trimethylammoniobutanal + glycine  (cytosol)
   Genes: SHMT2

10. HMR_6981, EC 1.2.1.47
   4-trimethylammoniobutanal + H2O + NAD+ → gamma-butyrobetaine + 2 H+ + NADH  (cytosol)
   Genes: ALDH9A1

11. HMR_6982, EC 1.4.11.1
   AKG + gamma-butyrobetaine + O2 → CO2 + L-carnitine + succinate  (cytosol)
   Genes: BBOX1

12. HMR_6983, EC 1.14.11.4
   [protein]-L-lysine + AKG + O2 → CO2 + procollagen-5-hydroxy-L-lysine + succinate  (cytosol)
   Genes: CERCAM or PLOD1 or PLOD3 or PLOD2

13. HMR_6984, EC 2.4.1.50
   procollagen-5-hydroxy-L-lysine + UDP-galactose → 5-(D-galactosyloxy)-L-lysine-procollagen + H+ + UDP  (cytosol)
   Genes: COLGALT1 or PLOD3 or COLGALT2

14. HMR_6985, EC 2.4.1.66
   5-(D-galactosyloxy)-L-lysine-procollagen + UDP-glucose → 1,2-D-glucosyl-5-D-(galactosyloxy)-L-lysine-procollagen + H+ + UDP  (cytosol)
   Genes: PLOD3

15. HMR_4599, EC 1.2.4.2
   2-oxoadipate + H+ + lipoamide → CO2 + S-glutaryldihydrolipoamide  (mitochondria)
   Genes: OGDH or DHTKD1 or OGDHL
   Evidence: PMID 10676873

16. HMR_6415, EC 2.3.1.61
   CoA + S-glutaryldihydrolipoamide → dihydrolipoamide + glutaryl-CoA  (mitochondria)
   Genes: DLST
   Evidence: PMID 9620315

17. HMR_4740, EC 1.14.17.1
   1-piperideine-6-carboxylate + H+ + H2O ⇌ 2-aminoadipate 6-semialdehyde  (cytosol)
   Evidence: PMID 3443096, 7759508, 9763470

18. HMR_4737, EC 1.2.1.31
   2-aminoadipate 6-semialdehyde + H2O + NAD+ → 2 H+ + L-2-aminoadipate + NADH  (cytosol)
   Genes: ALDH7A1 or ENSRBIG00000039590
   Evidence: PMID 2160277

19. HMR_8017
   H2O + lysine + O2 → 6-amino-2-oxohexanoate + H+ + H2O2 + NH3  (peroxisome)

20. HMR_8018
   6-amino-2-oxohexanoate → delta1-piperideine-2-carboxylate + H2O  (peroxisome)

21. HMR_8019
   delta1-piperideine-2-carboxylate + H+ + NADH → L-pipecolate + NAD+  (peroxisome)

22. HMR_8021, EC 1.5.3.1, 1.5.3.7
   L-pipecolate + O2 → 1-piperideine-6-carboxylate + H+ + H2O2  (peroxisome)
   Genes: PIPOX

23. HMR_8025, EC 2.1.1.43
   [protein]-L-lysine + SAM → H+ + histone-N6-methyl-L-lysine + SAH  (nucleus)
   Genes: (KMT2B and KMT2C) or (KMT2D and KMT2C) or SETDB2 or NSD3 or LOC108513578 or KMT2A or KMT2E or LOC108528740 or NSD1 or SETD7 or SETD1B or EZH2 or EHMT1 or KMT5C or KMT5B or DOT1L or SUV39H1 or SETD2 or SUV39H2 or ASH1L or EHMT2 or SETDB1 or ENSRBIG00000043171 or EZH1

24. HMR_4241, EC 2.1.1.43
   H+ + histone-N6-methyl-L-lysine + SAH ⇌ histone-L-lysine + SAM  (nucleus)
   Genes: (KMT2B and KMT2C) or (KMT2D and KMT2C) or SETDB2 or NSD3 or LOC108513578 or KMT2A or KMT2E or LOC108528740 or NSD1 or SETD7 or SETD1B or EZH2 or EHMT1 or KMT5C or KMT5B or DOT1L or SUV39H1 or SETD2 or SUV39H2 or ASH1L or EHMT2 or SETDB1 or ENSRBIG00000043171 or EZH1 or SMYD3

25. HMR_8026, EC 2.1.1.43
   histone-N6-methyl-L-lysine + SAM → [protein]-N6,N6-dimethyl-L-lysine + H+ + SAH  (nucleus)
   Genes: (KMT2B and KMT2C) or (KMT2D and KMT2C) or SETDB2 or NSD3 or LOC108513578 or KMT2A or KMT2E or LOC108528740 or NSD1 or SETD7 or SETD1B or EZH2 or EHMT1 or KMT5C or KMT5B or DOT1L or SUV39H1 or SETD2 or SUV39H2 or ASH1L or EHMT2 or SETDB1 or ENSRBIG00000043171 or EZH1

26. HMR_8027, EC 2.1.1.43
   [protein]-N6,N6-dimethyl-L-lysine + SAM → [protein]-N6,N6,N6-trimethyl-L-lysine + H+ + SAH  (nucleus)
   Genes: (KMT2B and KMT2C) or (KMT2D and KMT2C) or SETDB2 or NSD3 or LOC108513578 or KMT2A or KMT2E or LOC108528740 or NSD1 or SETD7 or SETD1B or EZH2 or EHMT1 or KMT5C or KMT5B or DOT1L or SUV39H1 or SETD2 or SUV39H2 or ASH1L or EHMT2 or SETDB1 or ENSRBIG00000043171 or EZH1

27. HMR_8029, EC 3.4.21.89, 3.4.-.-
   [protein]-N6,N6,N6-trimethyl-L-lysine + H2O → H+ + N6,N6,N6-trimethyl-L-lysine + [protein]  (endoplasmic reticulum)
   Genes: SEC11C and SPCS1 and SPCS3 and SEC11A

28. Glycine Hydroxymethyltransferase, Mitochondrial, EC 2.1.2.1
   H+ + 3-hydroxy-N6,N6,N6-trimethyl-L-lysine → glycine + 4-trimethylammoniobutanal  (mitochondria)
   Genes: SHMT2
   Evidence: PMID 627563

29. Hydroxylation of 2-Oxoadipate, EC 1.1.1.172
   2-oxoadipate + H+ + NADH ⇌ NAD+ + 2-Hydroxyadipic Acid  (cytosol)
   Evidence: PMID 21962087

30. Hydrolysis of Acetyl-Lysine, EC 3.5.1.17
   H2O + Acetyl-L-Lysine ⇌ acetate + lysine  (cytosol)
   Evidence: PMID 21962087

31. HMR_6974
   [protein] + lysine → [protein]-L-lysine + H2O  (cytosol)

32. HMR 6975, EC 2.1.1.43
   [protein]-L-lysine + SAM → [protein]-N6-methyl-L-lysine + H+ + SAH  (cytosol)
   Genes: (KMT2B and KMT2C) or (KMT2D and KMT2C) or SETDB2 or NSD3 or LOC108513578 or KMT2A or KMT2E or LOC108528740 or NSD1 or SETD7 or SETD1B or EHMT1 or KMT5C or KMT5B or DOT1L or SUV39H1 or SETD2 or SUV39H2 or ASH1L or EHMT2 or SETDB1 or ENSRBIG00000043171 or SMYD3

33. S-Adenosyl-L-Methionine:Cytochrome-C-L-Lysine N6-Methyltransferase, EC 2.1.1.43
   [protein]-N6-methyl-L-lysine + SAM → [protein]-N6,N6-dimethyl-L-lysine + H+ + SAH  (cytosol)
   Genes: (KMT2B and KMT2C) or (KMT2D and KMT2C) or SETDB2 or NSD3 or LOC108513578 or KMT2A or KMT2E or LOC108528740 or NSD1 or SETD7 or SETD1B or EHMT1 or KMT5C or KMT5B or DOT1L or SUV39H1 or SETD2 or SUV39H2 or ASH1L or EHMT2 or SETDB1 or ENSRBIG00000043171 or SMYD3

34. S-Adenosyl-L-Methionine:Cytochrome-C-L-Lysine N6-Methyltransferase, EC 2.1.1.43
   [protein]-N6,N6-dimethyl-L-lysine + SAM → [protein]-N6,N6,N6-trimethyl-L-lysine + H+ + SAH  (cytosol)
   Genes: (KMT2B and KMT2C) or (KMT2D and KMT2C) or SETDB2 or NSD3 or LOC108513578 or KMT2A or KMT2E or LOC108528740 or NSD1 or SETD7 or SETD1B or EHMT1 or KMT5C or KMT5B or DOT1L or SUV39H1 or SETD2 or SUV39H2 or ASH1L or EHMT2 or SETDB1 or ENSRBIG00000043171 or SMYD3

35. Signal Peptidase I, EC 3.4.21.89, 3.4.-.-
   [protein]-N6,N6,N6-trimethyl-L-lysine + H2O → [protein] + H+ + N6,N6,N6-trimethyl-L-lysine  (cytosol)
   Genes: SEC11C and SPCS1 and SPCS3 and SEC11A

36. Formation of Homocitrulline, EC 2.1.3.8
   carbamoyl-phosphate + lysine ⇌ H+ + Pi + Homocitrulline  (cytosol)
   Evidence: PMID 21962087

37. Acetylation of Lysine
   acetyl-CoA + lysine → CoA + H+ + Acetyl-L-Lysine  (mitochondria)
   Evidence: PMID 21962087

38. HMR_4288, EC 1.5.1.8
   AKG + H+ + lysine + NADPH → H2O + NADP+ + saccharopine  (mitochondria)
   Genes: AASS

39. HMR_4667, EC 1.5.1.9
   H2O + NAD+ + saccharopine → 2-aminoadipate 6-semialdehyde + glutamate + H+ + NADH  (mitochondria)
   Genes: AASS or SCCPDH
   Evidence: PMID 235294, 4774398

40. HMR_4739, EC 1.2.1.31
   2-aminoadipate 6-semialdehyde + H2O + NAD+ → 2 H+ + L-2-aminoadipate + NADH  (mitochondria)
   Genes: ALDH7A1 or ENSRBIG00000039590

41. HMR_4597, EC 2.6.1.39
   2-oxoadipate + glutamate ⇌ AKG + L-2-aminoadipate  (mitochondria)
   Genes: AADAT
   Evidence: PMID 8087205

42. HMR_4668, EC 1.5.1.10
   H2O + NADP+ + saccharopine → 2-aminoadipate 6-semialdehyde + glutamate + H+ + NADPH  (mitochondria)
   Genes: AASS
   Evidence: PMID 2117549